One subsystem of Path2Models BMID000000140827, a genome-scale metabolic model of Sulfurovum sp. (strain NBC37-1): 24 reactions and 34 genes.
The model assigns no subsystems; reactions are grouped by the KEGG pathway of their KEGG reaction, so a group may be only a fragment of its pathway. Arrows are two-way because the pipeline did not curate directions.

1. L-Glutamate:ammonia ligase (ADP-forming), EC 6.3.1.2
   H(+) + L-glutamine zwitterion + ADP + phosphate <=> NH4(+) + ATP + L-glutamate  (intracellular)
   Genes: SUN_0353 or SUN_0901 or MetaCyc_GH25_362_MONOMER

2. L-Glutamate:NADP+ oxidoreductase (transaminating), EC 1.4.1.13
   H(+) + 2-oxoglutarate + L-glutamine zwitterion + NADPH <=> NADP(+) + 2 L-glutamate  (intracellular)
   Genes: SUN_0907 or SUN_1362 or SUN_1928 or SUN_2082 or MetaCyc_GH25_922_MONOMER

3. L-glutamate:NAD+ oxidoreductase (transaminating), EC 1.4.1.14
   H(+) + NADH(2-) + 2-oxoglutarate + L-glutamine zwitterion <=> NAD(+) + 2 L-glutamate  (intracellular)
   Genes: SUN_0907 or SUN_1362 or SUN_1928 or SUN_2082

4. L-Glutamate:NADP+ oxidoreductase (deaminating), EC 1.4.1.13, 1.4.1.2, 1.4.1.3, 1.4.1.4
   H2O + NADP(+) + L-glutamate <=> H(+) + NH4(+) + 2-oxoglutarate + NADPH  (intracellular)
   Genes: SUN_1928 or SUN_0907 or SUN_1362 or MetaCyc_GH25_922_MONOMER or MetaCyc_GH25_1960_MONOMER

5. L-glutamate:NAD+ oxidoreductase (deaminating), EC 1.4.1.2, 1.4.1.3, 1.4.1.4
   H2O + NAD(+) + L-glutamate <=> H(+) + NADH(2-) + NH4(+) + 2-oxoglutarate  (intracellular)
   Genes: SUN_1928 or SUN_0907 or SUN_1362

6. ammonia:NAD+ oxidoreductase, EC 1.7.1.10, 1.7.99.1
   2 H(+) + NADH(2-) + hydroxylamine <=> NH4(+) + H2O + NAD(+)  (intracellular)
   Genes: SUN_0245

7. nitrite:NAD+ oxidoreductase, EC 1.17.3.2, 1.7.1.1, 1.7.1.2
   H(+) + NADH(2-) + nitrate <=> nitrite + H2O + NAD(+)  (intracellular)
   Genes: SUN_0299 or SUN_0302 or SUN_1500

8. nitrous-oxide:NAD+ oxidoreductase, EC 1.7.1.14, 1.7.2.5, 1.7.99.7
   H2O + dinitrogen oxide + NAD(+) <=> H(+) + NADH(2-) + 2 nitric oxide  (intracellular)
   Genes: SUN_0243 or SUN_0244

9. NIRBD-RXN.c, EC 1.6.6.-, 1.7.1.4
   5 H(+) + 3 NADH(2-) + nitrite <=> NH4(+) + 2 H2O + 3 NAD(+)  (intracellular)
   Genes: SUN_0312 or SUN_1492

10. Ammonia:ferredoxin oxidoreductase, EC 1.7.7.1
   7 H(+) + nitrite + 6 reduced ferredoxin <=> NH4(+) + 6 oxidized ferredoxin + 2 H2O  (intracellular)
   Genes: SUN_0312 or SUN_1492 or MetaCyc_GH25_321_MONOMER or MetaCyc_GH25_1514_MONOMER

11. nitrite:ferredoxin oxidoreductase, EC 1.7.7.2
   nitrite + 2 oxidized ferredoxin + H2O <=> 2 reduced ferredoxin + nitrate  (intracellular)
   Genes: SUN_0299 or SUN_0302 or SUN_1500

12. nitrite:acceptor oxidoreductase, EC 1.7.99.4
   nitrite + H2O + an oxidized electron acceptor <=> nitrate + AH2  (intracellular)
   Genes: SUN_0299 or SUN_0302 or SUN_1500 or MetaCyc_GH25_308_MONOMER or MetaCyc_GH25_309_MONOMER or MetaCyc_GH25_310_MONOMER or MetaCyc_GH25_311_MONOMER or MetaCyc_GH25_312_MONOMER or MetaCyc_GH25_314_MONOMER or MetaCyc_GH25_315_MONOMER or MetaCyc_GH25_683_MONOMER or MetaCyc_GH25_1522_MONOMER

13. nitrite:NADP+ oxidoreductase, EC 1.7.1.1, 1.7.1.2, 1.7.1.3
   H(+) + nitrate + NADPH <=> nitrite + H2O + NADP(+)  (intracellular)
   Genes: SUN_0299 or SUN_0302 or SUN_1500

14. nitrous-oxide:NADP+ oxidoreductase, EC 1.7.1.14, 1.7.2.5
   H2O + NADP(+) + dinitrogen oxide <=> H(+) + 2 nitric oxide + NADPH  (intracellular)
   Genes: SUN_0243 or SUN_0244

15. nitric-oxide:ferricytochrome-c oxidoreductase, EC 1.7.2.1
   H2O + nitric oxide + ferricytochrome c <=> H(+) + nitrite + ferrocytochrome c  (intracellular)
   Genes: SUN_0245

16. nitrogen:ferricytochrome-c oxidoreductase (N2O-forming), EC 1.7.2.4
   H2O + 2 ferricytochrome c + dinitrogen <=> 2 H(+) + 2 ferrocytochrome c + dinitrogen oxide  (intracellular)
   Genes: SUN_2179

17. nitrous-oxide:ferricytochrome-c oxidoreductase, EC 1.7.2.5
   H2O + 2 ferricytochrome c + dinitrogen oxide <=> 2 H(+) + 2 nitric oxide + 2 ferrocytochrome c  (intracellular)
   Genes: SUN_0243 or SUN_0244

18. ammonia:ferricytochrome-c oxidoreductase, EC 1.7.2.2
   6 H(+) + nitrite + 6 ferrocytochrome c <=> NH4(+) + 2 H2O + 6 ferricytochrome c  (intracellular)
   Genes: SUN_0312 or SUN_1492

19. R09809, EC 1.7.1.14
   H2O + dinitrogen oxide <=> NH4(+) + nitric oxide  (intracellular)
   Genes: SUN_0243 or SUN_0244

20. Nitrite reductase (NAD(P)H), EC 1.7.1.4
   5 H(+) + nitrite + 3 NADPH <=> NH4(+) + 2 H2O + 3 NADP(+)  (intracellular)
   Genes: SUN_0312 or SUN_1492

21. nitric-oxide:oxidized azurin oxidoreductase, EC 1.7.2.1
   H2O + nitric oxide + an oxidized azurin <=> H(+) + nitrite + a reduced azurin  (intracellular)
   Genes: SUN_0245

22. ethylnitronate:oxygen 2-oxidoreductase (nitrite-forming), EC 1.13.12.16
   H(+) + nitrite + H2O + flavin mononucleotide + acetaldehyde <=> FMNH2 + nitroethane + dioxygen  (intracellular)
   Genes: SUN_1743

23. R09808, EC 1.7.1.14
   dinitrogen oxide + dinitrogen <=> hydrogen azide + nitric oxide  (intracellular)
   Genes: SUN_0243 or SUN_0244

24. carbonate hydro-lyase (carbon-dioxide-forming), EC 1.6.5.4, 4.2.1.1
   H(+) + bicarbonate <=> CO(2) + H2O  (intracellular)
   Genes: SUN_0389 or SUN_1170 or MetaCyc_GH25_398_MONOMER or MetaCyc_GH25_1185_MONOMER

Genes: SUN_0907, SUN_1362, SUN_1928, SUN_2082, MetaCyc_GH25_922_MONOMER, MetaCyc_GH25_1960_MONOMER, SUN_0353, SUN_0901, MetaCyc_GH25_362_MONOMER, SUN_0299, SUN_0302, SUN_1500, MetaCyc_GH25_308_MONOMER, MetaCyc_GH25_309_MONOMER, MetaCyc_GH25_310_MONOMER, MetaCyc_GH25_311_MONOMER, MetaCyc_GH25_312_MONOMER, MetaCyc_GH25_314_MONOMER, MetaCyc_GH25_315_MONOMER, MetaCyc_GH25_683_MONOMER, MetaCyc_GH25_1522_MONOMER, SUN_1743, SUN_0245, SUN_0312, SUN_1492, MetaCyc_GH25_321_MONOMER, MetaCyc_GH25_1514_MONOMER, SUN_2179, SUN_0389, SUN_1170, MetaCyc_GH25_398_MONOMER, MetaCyc_GH25_1185_MONOMER, SUN_0243, SUN_0244

Subsystem: Nitrogen metabolism